Organism: Zea mays Oh43
Source: MaizeGDB_E2P2_Oh43 E2P2 pathway table (computationally predicted pathway/genome database)

Reactions in order:
1. L-leucine + 2-oxoglutarate <=> L-glutamate + 4-methyl-2-oxopentanoate (EC 2.6.1.6, 2.6.1.42)
   no enzyme is linked to this step in the database
2. 4-methyl-2-oxopentanoate + coenzyme A + NAD+ => isovaleryl-CoA + CO2 + NADH (EC 1.2.1.25)
   no enzyme is linked to this step in the database
3. isovaleryl-CoA + an oxidized electron-transfer flavoprotein + H+ => 3-methylcrotonyl-CoA + a reduced electron-transfer flavoprotein (EC 1.3.8.4)
   enzyme: isovaleryl-CoA dehydrogenase, encoded by Zm00039ab269990, Zm00039ab362920
4. 3-methylcrotonyl-CoA + hydrogen carbonate + ATP => 3-methylglutaconyl-CoA + ADP + phosphate + H+ (EC 6.4.1.4)
   enzyme: methylcrotonoyl-CoA carboxylase, encoded by Zm00039ab032020, Zm00039ab181320
5. H2O + 3-methylglutaconyl-CoA => (S)-3-hydroxy-3-methylglutaryl-CoA (EC 4.2.1.18)
   enzyme: methylglutaconyl-CoA hydratase, encoded by Zm00039ab100040, Zm00039ab254700, Zm00039ab254710
6. (S)-3-hydroxy-3-methylglutaryl-CoA => acetoacetate + acetyl-CoA (EC 4.1.3.4)
   enzyme: hydroxymethylglutaryl-CoA lyase, encoded by Zm00039ab200350, Zm00039ab340050

Genes (9): Zm00039ab269990, Zm00039ab362920, Zm00039ab032020, Zm00039ab181320, Zm00039ab100040, Zm00039ab254700, Zm00039ab254710, Zm00039ab200350, Zm00039ab340050

The pathway described above is: L-leucine degradation I

Identifier: LEU-DEG2-PWY
Pathway class: L-leucine Degradation
Evidence in the reference record: computational

Summary (from the reference record of this pathway):
In plants the branched-chain amino acids, leucine, isoleucine and valine, can be broken down. The end products of the catabolic pathways, acetyl-CoA, propionyl-CoA and acetoacetate, enter the TCA cycle to generate energy. The branched-chain amino acids promote their own degradations, but only during seed germination, senescence, or under sugar starvation. It suggests the degradation pathways provide alternative carbon sources for the plant during severe conditions. In addition, the branched-chain amino acids and their derived alpha-keto acids are cytotoxic. Thus the degradation pathways may be an important detoxification mechanism to prevent their build-up. Degradation of the three branched-chain amino acids shares the same enzymes for the initial steps. All the Arabidopsis enzymes for leucine degradation have been detected in mitochondria [PMID 14764908], suggesting a mitochondrial location of the pathway. A few later step enzymes for isoleucine and valine degradation were not detected in this organelle. Rather, they were found in peroxisomes. It is possible that the degradation of isoleucine and valine spans mitochondria and peroxisomes in Arabidopsis [PMID 14764908]. In some other plants including mung bean and sunflower, isolated peroxisomes can convert labeled branched-chain amino acids to propionyl- and acetyl-CoAs. It indicates peroxisomes could be the sole location of branched-chain amino acid degradation pathways in certain species [PMID 16666252, 16667190].
